# Alanine, aspartate and glutamate metabolism - Botrytis cinerea (gray mold)
KEGG pathway bfu00250
Organism: Botrytis cinerea (gray mold) (Eukaryotes > Fungi > Ascomycetes > Leotiomycetes)
Derived from the reference map by orthology, which does not show that the pathway is active here.
Class: Metabolism > Amino acid metabolism

[GABA (gamma-Aminobutyrate) shunt (module M00027, complete in this genome)]
(1) L-Glutamate => 4-Aminobutanoate. L-Glutamate <=> 4-Aminobutanoate + CO2 (R00261, EC 4.1.1.15). Catalysed by glutamate decarboxylase: Bcgad1 (BCIN_09g05020), BCIN_02g09190, BCIN_03g01040.
(2) 4-Aminobutanoate <=> Succinate semialdehyde. 4-Aminobutanoate + 2-Oxoglutarate <=> Succinate semialdehyde + L-Glutamate (R01648, EC 2.6.1.19). Catalysed by 4-aminobutyrate aminotransferase / (S)-3-amino-2-methylpropionate transaminase: Bcuga1 (BCIN_10g05230).
(3) Succinate semialdehyde => Succinate. Succinate semialdehyde + NAD+ + H2O <=> Succinate + NADH + H+ (R00713, EC 1.2.1.16). Catalysed by succinate-semialdehyde dehydrogenase / glutarate-semialdehyde dehydrogenase: BCIN_06g01640. Alternatively: Succinate semialdehyde + NADP+ + H2O <=> Succinate + NADPH + H+ (R00714, EC 1.2.1.16, 1.2.1.79). Catalysed by succinate-semialdehyde dehydrogenase / glutarate-semialdehyde dehydrogenase: BCIN_06g01640.

[Further reactions]
- L-Glutamate <=> Ammonia + 2-Oxoglutarate. L-Glutamate + NAD+ + H2O <=> 2-Oxoglutarate + Ammonia + NADH + H+ (R00243, EC 1.4.1.2). Catalysed by glutamate dehydrogenase: Bcgdh2 (BCIN_03g07670).
- L-Glutamine + 2-Oxoglutarate => L-Glutamate. 2 L-Glutamate + NAD+ <=> L-Glutamine + 2-Oxoglutarate + NADH + H+ (R00093, EC 1.4.1.14). Catalysed by glutamate synthase (NADH): Bcglt1 (BCIN_15g02460).
- L-Glutamate <=> Ammonia + 2-Oxoglutarate. L-Glutamate + NADP+ + H2O <=> 2-Oxoglutarate + Ammonia + NADPH + H+ (R00248, EC 1.4.1.4). Catalysed by glutamate dehydrogenase (NADP+): BCIN_16g04050.
- L-Glutamate => L-Glutamine. ATP + L-Glutamate + Ammonia <=> ADP + Orthophosphate + L-Glutamine (R00253, EC 6.3.1.2). Catalysed by glutamine synthetase: BCIN_09g00590, Bcgln1 (BCIN_14g03390).
- L-Glutamine => Ammonia + L-Glutamate. L-Glutamine + H2O <=> L-Glutamate + Ammonia (R00256, EC 6.3.5.5). Catalysed by carbamoyl-phosphate synthase large subunit: Bccpa2 (BCIN_01g05550); carbamoyl-phosphate synthase small subunit: BccarA (BCIN_01g06930); carbamoyl-phosphate synthase / aspartate carbamoyltransferase: BCIN_12g04860.
- L-Glutamine => Carbamoyl phosphate. 2 ATP + L-Glutamine + HCO3- + H2O <=> 2 ADP + Orthophosphate + L-Glutamate + Carbamoyl phosphate (R00575, EC 6.3.5.5). Catalysed by carbamoyl-phosphate synthase large subunit: Bccpa2; carbamoyl-phosphate synthase small subunit: BccarA; carbamoyl-phosphate synthase / aspartate carbamoyltransferase: BCIN_12g04860.
- 2-Oxoglutaramate => 2-Oxoglutarate. 2-Oxoglutaramate + H2O <=> 2-Oxoglutarate + Ammonia (R00269, EC 3.5.1.3). Catalysed by omega-amidase: Bcnit3 (BCIN_14g01750).
- L-Glutamine => D-Glucosamine 6-phosphate. L-Glutamine + D-Fructose 6-phosphate <=> L-Glutamate + D-Glucosamine 6-phosphate (R00768, EC 2.6.1.16). Catalysed by glutamine---fructose-6-phosphate transaminase (isomerizing): BCIN_01g06470.
- L-Glutamine => 5-Phosphoribosylamine. 5-Phosphoribosylamine + Diphosphate + L-Glutamate <=> L-Glutamine + 5-Phospho-alpha-D-ribose 1-diphosphate + H2O (R01072, EC 2.4.2.14). Catalysed by amidophosphoribosyltransferase: Bcade4 (BCIN_09g03710).
- (S)-1-Pyrroline-5-carboxylate <=> L-Glutamate. (S)-1-Pyrroline-5-carboxylate + NAD+ + 2 H2O <=> L-Glutamate + NADH + H+ (R00707, EC 1.2.1.88). Catalysed by 1-pyrroline-5-carboxylate dehydrogenase: BCIN_11g06270.
- (S)-1-Pyrroline-5-carboxylate <=> L-Glutamate. (S)-1-Pyrroline-5-carboxylate + NADP+ + 2 H2O <=> L-Glutamate + NADPH + H+ (R00708, EC 1.2.1.88). Catalysed by 1-pyrroline-5-carboxylate dehydrogenase: BCIN_11g06270.
- L-Alanine <=> Pyruvate. L-Alanine + 2-Oxoglutarate <=> Pyruvate + L-Glutamate (R00258, EC 2.6.1.2). Catalysed by alanine transaminase: BCIN_13g01610.
- L-Alanine => Pyruvate. L-Alanine + Glyoxylate <=> Pyruvate + Glycine (R00369, EC 2.6.1.44). Catalysed by alanine-glyoxylate transaminase / serine-glyoxylate transaminase / serine-pyruvate transaminase: Bcagx1 (BCIN_14g00830).
- 2-Oxosuccinamate => Oxaloacetate. 2-Oxosuccinamate + H2O <=> Oxaloacetate + Ammonia (R00348, EC 3.5.1.3). Catalysed by omega-amidase: Bcnit3.
- L-Aspartate <=> Oxaloacetate. L-Aspartate + 2-Oxoglutarate <=> Oxaloacetate + L-Glutamate (R00355, EC 2.6.1.1). Catalysed by aspartate aminotransferase, cytoplasmic: BCIN_12g05550, Bcaat2 (BCIN_01g01410); aspartate aminotransferase, mitochondrial: BCIN_04g03330.
- L-Asparagine => L-Aspartate. L-Asparagine + H2O <=> L-Aspartate + Ammonia (R00485, EC 3.5.1.1). Catalysed by L-asparaginase: BCIN_16g00050, BCIN_09g01040.
- L-Aspartate <=> L-Asparagine. ATP + L-Aspartate + L-Glutamine + H2O <=> AMP + Diphosphate + L-Asparagine + L-Glutamate (R00578, EC 6.3.5.4). Catalysed by asparagine synthase (glutamine-hydrolysing): BCIN_04g04490.
- L-Aspartate => N6-(1,2-Dicarboxyethyl)-AMP. GTP + IMP + L-Aspartate <=> GDP + Orthophosphate + N6-(1,2-Dicarboxyethyl)-AMP (R01135, EC 6.3.4.4). Catalysed by adenylosuccinate synthase: BCIN_09g02210.
- N6-(1,2-Dicarboxyethyl)-AMP => Fumarate. N6-(1,2-Dicarboxyethyl)-AMP <=> Fumarate + AMP (R01083, EC 4.3.2.2). Catalysed by adenylosuccinate lyase: BCIN_13g03880.
- L-Aspartate => N-Carbamoyl-L-aspartate. Carbamoyl phosphate + L-Aspartate <=> Orthophosphate + N-Carbamoyl-L-aspartate (R01397, EC 2.1.3.2). Catalysed by carbamoyl-phosphate synthase / aspartate carbamoyltransferase: BCIN_12g04860.
- L-Aspartate => N-(L-Arginino)succinate. ATP + L-Citrulline + L-Aspartate <=> AMP + Diphosphate + N-(L-Arginino)succinate (R01954, EC 6.3.4.5). Catalysed by argininosuccinate synthase: Bcass1 (BCIN_01g08050).
- N-(L-Arginino)succinate => Fumarate. N-(L-Arginino)succinate <=> Fumarate + L-Arginine (R01086, EC 4.3.2.1). Catalysed by argininosuccinate lyase: Bcarg4 (BCIN_04g01870).

[Compounds on the reference map, across all species]
Ammonia; Pyruvate; L-Glutamate; 2-Oxoglutarate; Oxaloacetate; L-Alanine; Succinate; L-Aspartate; L-Glutamine; Fumarate; L-Asparagine; Citrate; Carbamoyl phosphate; Succinate semialdehyde; 4-Aminobutanoate; D-Glucosamine 6-phosphate; D-Aspartate; N-Carbamoyl-L-aspartate; 2-Oxoglutaramate; N-Acetyl-L-aspartate; 2-Oxosuccinamate; 5-Phosphoribosylamine; N-(L-Arginino)succinate; N6-(1,2-Dicarboxyethyl)-AMP; (S)-1-Pyrroline-5-carboxylate; N-Acetylaspartylglutamate; beta-Citryl-L-glutamate; N-Acetylaspartylglutamylglutamate

[Modules complete in this genome]
- GABA (gamma-Aminobutyrate) shunt (M00027)

[Related pathways]
- Glycolysis / Gluconeogenesis; Citrate cycle (TCA cycle); Arginine biosynthesis; Purine metabolism; Pyrimidine metabolism; Glycine, serine and threonine metabolism; Monobactam biosynthesis; Lysine biosynthesis; Arginine and proline metabolism; Histidine metabolism; beta-Alanine metabolism; Cyanoamino acid metabolism; D-Amino acid metabolism; Glutathione metabolism; Amino sugar and nucleotide sugar metabolism; Pyruvate metabolism; Glyoxylate and dicarboxylate metabolism; Butanoate metabolism; C5-Branched dibasic acid metabolism; Nicotinate and nicotinamide metabolism; Pantothenate and CoA biosynthesis; Porphyrin metabolism; Nitrogen metabolism
